Pentose phosphate pathway - Desulfatibacillum aliphaticivorans
KEGG pathway dal00030
Organism: Desulfatibacillum aliphaticivorans (Prokaryotes > Bacteria > Thermodesulfobacteriota > Desulfatibacillum)
Projected from a reference pathway through KEGG orthologs, so not all of it need apply to this organism.
Class: Metabolism > Carbohydrate metabolism

## Pentose phosphate pathway (Pentose phosphate cycle) (module M00004, complete in this genome)
1. beta-D-Glucose 6-phosphate => D-Glucono-1,5-lactone 6-phosphate. beta-D-Glucose 6-phosphate + NADP+ <=> D-Glucono-1,5-lactone 6-phosphate + NADPH + H+ (R02736, EC 1.1.1.363, 1.1.1.49). Catalysed by glucose-6-phosphate 1-dehydrogenase: Dalk_3007. Alternatively: beta-D-Glucose 6-phosphate + NAD+ <=> D-Glucono-1,5-lactone 6-phosphate + NADH + H+ (R10907, EC 1.1.1.363). Catalysed by glucose-6-phosphate 1-dehydrogenase: Dalk_3007.
2. D-Glucono-1,5-lactone 6-phosphate => 6-Phospho-D-gluconate. D-Glucono-1,5-lactone 6-phosphate + H2O <=> 6-Phospho-D-gluconate (R02035, EC 3.1.1.31). Catalysed by 6-phosphogluconolactonase: Dalk_3006.
3. 6-Phospho-D-gluconate => D-Ribulose 5-phosphate. 6-Phospho-D-gluconate + NADP+ <=> D-Ribulose 5-phosphate + CO2 + NADPH + H+ (R01528, EC 1.1.1.44). Catalysed by 6-phosphogluconate dehydrogenase: Dalk_3008. Alternatively: 6-Phospho-D-gluconate + NAD+ <=> D-Ribulose 5-phosphate + CO2 + NADH + H+ (R10221, EC 1.1.1.343). Catalysed by 6-phosphogluconate dehydrogenase: Dalk_3008.
4. D-Ribulose 5-phosphate <=> D-Xylulose 5-phosphate (R01529, EC 5.1.3.1). Catalysed by ribulose-phosphate 3-epimerase: Dalk_0556.
5. From the product of step 3: D-Ribulose 5-phosphate <=> D-Ribose 5-phosphate. D-Ribose 5-phosphate <=> D-Ribulose 5-phosphate (R01056, EC 5.3.1.6). Catalysed by ribose 5-phosphate isomerase A: Dalk_2973.
6. D-Ribose 5-phosphate + D-Xylulose 5-phosphate <=> Sedoheptulose 7-phosphate + D-Glyceraldehyde 3-phosphate. Sedoheptulose 7-phosphate + D-Glyceraldehyde 3-phosphate <=> D-Ribose 5-phosphate + D-Xylulose 5-phosphate (R01641, EC 2.2.1.1). Catalysed by transketolase: Dalk_1064, Dalk_1065, Dalk_2752.
7. Sedoheptulose 7-phosphate + D-Glyceraldehyde 3-phosphate <=> D-Erythrose 4-phosphate + D-Fructose 6-phosphate (R08575, EC 2.2.1.2). Catalysed by transaldolase: Dalk_0417.
8. D-Erythrose 4-phosphate + D-Xylulose 5-phosphate <=> D-Fructose 6-phosphate + D-Glyceraldehyde 3-phosphate. D-Fructose 6-phosphate + D-Glyceraldehyde 3-phosphate <=> D-Erythrose 4-phosphate + D-Xylulose 5-phosphate (R01067, EC 2.2.1.1). Catalysed by transketolase: Dalk_1064, Dalk_1065, Dalk_2752.
9. D-Fructose 6-phosphate <=> alpha-D-Glucose 6-phosphate. alpha-D-Glucose 6-phosphate <=> D-Fructose 6-phosphate (R13199, EC 5.3.1.9). Catalysed by glucose-6-phosphate isomerase: Dalk_1023.
10. alpha-D-Glucose 6-phosphate <=> beta-D-Glucose 6-phosphate (R02739, EC 5.3.1.9). Catalysed by glucose-6-phosphate isomerase: Dalk_1023.

## Formaldehyde assimilation, ribulose monophosphate pathway (module M00345, partly present)
1. D-Ribulose 5-phosphate + Formaldehyde <=> D-arabino-Hex-3-ulose 6-phosphate. Reaction R05338. No gene is listed for this step.
2. D-arabino-Hex-3-ulose 6-phosphate <=> D-Fructose 6-phosphate. Reaction R05339. No gene is listed for this step.
3. D-Fructose 6-phosphate => D-Fructose 1,6-bisphosphate. ATP + D-Fructose 6-phosphate <=> ADP + D-Fructose 1,6-bisphosphate (R00756, EC 2.7.1.11). Catalysed by 6-phosphofructokinase 1: Dalk_3448; ATP-dependent phosphofructokinase / diphosphate-dependent phosphofructokinase: Dalk_1022.
4. D-Fructose 1,6-bisphosphate <=> D-Glyceraldehyde 3-phosphate. D-Fructose 1,6-bisphosphate <=> Glycerone phosphate + D-Glyceraldehyde 3-phosphate (R01068, EC 4.1.2.13). Catalysed by fructose-bisphosphate aldolase, class II: Dalk_5159; fructose-bisphosphate aldolase / 2-amino-3,7-dideoxy-D-threo-hept-6-ulosonate synthase: Dalk_1758, Dalk_5262.

## Further reactions
  D-Ribose 5-phosphate <=> 5-Phospho-alpha-D-ribose 1-diphosphate. ATP + D-Ribose 5-phosphate <=> AMP + 5-Phospho-alpha-D-ribose 1-diphosphate (R01049, EC 2.7.6.1). Catalysed by ribose-phosphate pyrophosphokinase: Dalk_3376.
  D-Glyceraldehyde => D-Glycerate. D-Glyceraldehyde + H2O + Oxidized ferredoxin <=> D-Glycerate + H+ + Reduced ferredoxin (R08571, EC 1.2.7.5). Catalysed by aldehyde:ferredoxin oxidoreductase: Dalk_0256, Dalk_0704, Dalk_2424, Dalk_2768, Dalk_4476, Dalk_4694.
  D-Fructose 6-phosphate <=> D-Fructose 1,6-bisphosphate. Diphosphate + D-Fructose 6-phosphate <=> Orthophosphate + D-Fructose 1,6-bisphosphate (R00764, EC 2.7.1.90). Catalysed by diphosphate-dependent phosphofructokinase: Dalk_5211; ATP-dependent phosphofructokinase / diphosphate-dependent phosphofructokinase: Dalk_1022.
  alpha-D-Glucose 6-phosphate <=> beta-D-Fructose 6-phosphate (R02740, EC 5.3.1.9). Catalysed by glucose-6-phosphate isomerase: Dalk_1023.
  D-Glycerate => 2-Phospho-D-glycerate. D-Glycerate + ATP <=> 2-Phospho-D-glycerate + ADP (R08572, EC 2.7.1.165). Catalysed by glycerate 2-kinase: Dalk_0946.
  D-Ribose <=> D-Ribose 5-phosphate. ATP + D-Ribose <=> ADP + D-Ribose 5-phosphate (R01051, EC 2.7.1.15). Catalysed by ribokinase: Dalk_1620.
  alpha-D-Ribose 1-phosphate <=> D-Ribose 5-phosphate (R01057, EC 5.4.2.2). Catalysed by phosphoglucomutase: Dalk_1968; phosphomannomutase / phosphoglucomutase: Dalk_2389.
  Deoxyribose <=> 2-Deoxy-D-ribose 5-phosphate. 2-Deoxy-D-ribose 5-phosphate + ADP <=> Deoxyribose + ATP (R02750, EC 2.7.1.15). Catalysed by ribokinase: Dalk_1620.

## Modules complete in this genome
  Pentose phosphate pathway (Pentose phosphate cycle) (M00004)
  PRPP biosynthesis, ribose-5P => PRPP (M00005)
  Pentose phosphate pathway, oxidative phase, glucose-6P => ribulose-5P (M00006)
  Pentose phosphate pathway, non-oxidative phase, fructose-6P => ribose-5P (M00007)
